# Homologous recombination - Desulfomicrobium orale
KEGG pathway doa03440
Organism: Desulfomicrobium orale (Prokaryotes > Bacteria > Thermodesulfobacteriota > Desulfomicrobium)
Derived from the reference map by orthology, which does not show that the pathway is active here.
Class: Genetic Information Processing > Replication and repair

Homologous recombination (HR) is essential for the accurate repair of DNA double-strand breaks (DSBs), potentially lethal lesions. HR takes place in the late S-G2 phase of the cell cycle and involves the generation of a single-stranded region of DNA, followed by strand invasion, formation of a Holliday junction, DNA synthesis using the intact strand as a template, branch migration and resolution. It is investigated that RecA/Rad51 family proteins play a central role. The breast cancer susceptibility protein Brca2 and the RecQ helicase BLM (Bloom syndrome mutated) are tumor suppressors that maintain genome integrity, at least in part, through HR.

## Genes
AXF15_06120: single-stranded-DNA-specific exonuclease RecJ [K07462; EC 3.1.-.-]
AXF15_05520: single-stranded DNA-binding protein [K03111]
AXF15_07855: hypothetical protein [K03584]
AXF15_09095: recombination protein RecR [K06187]
AXF15_04180: DNA recombination/repair protein RecA [K03553]
AXF15_11450: hypothetical protein [K03550]
AXF15_11455: ATP-dependent DNA helicase RuvB [K03551; EC 5.6.2.4]
AXF15_11445: crossover junction endodeoxyribonuclease RuvC [K01159; EC 3.1.21.10]
AXF15_01885: hypothetical protein [K03582; EC 3.1.11.5]
AXF15_01880: hypothetical protein [K03583; EC 3.1.11.5]
AXF15_09100: heavy metal transporter [K03581; EC 3.1.11.5]
AXF15_02715: hypothetical protein [K03581; EC 3.1.11.5]
dnaE (AXF15_05160): DNA polymerase III subunit alpha [K02337; EC 2.7.7.7]
AXF15_05305: DNA polymerase III subunit beta [K02338; EC 2.7.7.7]
AXF15_09085: DNA polymerase III subunit gamma/tau [K02343; EC 2.7.7.7]
AXF15_06410: hypothetical protein [K02340; EC 2.7.7.7]
AXF15_03050: hypothetical protein [K02341; EC 2.7.7.7]
AXF15_07455: exonuclease [K02342; EC 2.7.7.7]
AXF15_02095: hypothetical protein [K04066; EC 5.6.2.4]
